MapMan bin: Protein modification > phosphorylation > protein kinase (BUB)
Species: Trifolium pratense
Database: MapMan bin assignment (PLAZA 5.0)
Identifier: 18.4.8
Parent bin: Protein modification > phosphorylation

Genes assigned to this bin (3):
- TPR.G6860
- TPR.G23020
- TPR.G31028
